Organism: Galleria mellonella. Proteins placed by automatic annotation (unreviewed entries).

Sub-pathway: L-homocysteine from S-adenosyl-L-homocysteine
Step 1 of 1: adenosylhomocysteinase (EC 3.13.2.1). Genes: LOC113517050 (A0A6J1WPY4)
  S-adenosyl-L-homocysteine + H2O = L-homocysteine + adenosine [RHEA:21708]

Pathway: L-homocysteine biosynthesis (amino-acid biosynthesis) in Galleria mellonella.
